Target: Afap1l2
Organism: Rattus norvegicus (translated from human by orthology)
Evidence: text mining, prediction, high-throughput screens or automatic expansion of pathway diagrams; not curated as such by hand
Identifier: A0A8I6ARV2

Text-mined or predicted regulation:
1. Transcription factors without a cited paper, each regulates transcription of Afap1l2: A0A8I5ZMQ8, Egr1, Foxa1 [ENCODE-distal, PAZAR, DoRothEA confidence D]; A6IUK8, Grhl2, Klf6, Nr5a2, Smad3, Tcf7l2, Tp63, Zc3h8 [ReMap, DoRothEA confidence D]; A6JIQ4, A6K2T4, Batf, Bcl11a, E2f6, Ebf1, Ep300, Fosl2, Hnf4a, Hnf4g, Jun, Jund, Mef2a, Mef2c, Nfkb1, Pax5, Rad21, Smc3, Sp1, Spi1, Tcf12, Zeb1 [ENCODE-distal]; Esr1 [ARACNe-GTEx, PAZAR, DoRothEA confidence D]; Fos, Gata3, Prdm14, Tfap2c [PAZAR, DoRothEA confidence D]; Nfic [HOCOMOCO, ReMap, DoRothEA confidence C]; Prox1 [JASPAR, ReMap, DoRothEA confidence C]